9785 (GEMsforTrophicLevels): Omega-3 fatty acid metabolism
Organism: Loxodonta africana
75 reactions and 53 genes.

1. HMR 2472 (HMR_2472), EC 1.14.19.-
   H+ + linolenoyl-CoA + NADPH + O2 => (6Z,9Z,12Z,15Z)-octadecatetraenoyl-CoA + 2 H2O + NADP+  (cytosol)
   Genes: FADS2 or FADS3 or FADS1

2. HMR_2475, EC 2.3.1.199
   (6Z,9Z,12Z,15Z)-octadecatetraenoyl-CoA + H+ + malonyl-CoA => 3-keto-eicosa-8,11,14,17-all-cis-tetraenoyl-CoA + CO2 + CoA  (cytosol)
   Genes: ELOVL4 or ELOVL3 or ELOVL2 or ELOVL7 or ELOVL5 or ELOVL1 or ELOVL6
   Evidence: PMID 10970790

3. HMR_2478, EC 1.1.1.330
   3-keto-eicosa-8,11,14,17-all-cis-tetraenoyl-CoA + H+ + NADPH => 3(S)-hydroxy-all-cis-8,11,14,17-eicosatetraenoyl-CoA + NADP+  (cytosol)
   Genes: ENSLAFG00000003439 or ENSLAFG00000030798
   Evidence: PMID 10970790

4. HMR_2480, EC 4.2.1.134
   3(S)-hydroxy-all-cis-8,11,14,17-eicosatetraenoyl-CoA => eicosa-(2E,8Z,11Z,14Z,17Z)-pentaenoyl-CoA + H2O  (cytosol)
   Genes: HACD2 or HACD1 or HACD3 or HACD4 or HIGD2A
   Evidence: PMID 10970790

5. HMR_2482, EC 1.3.1.93
   eicosa-(2E,8Z,11Z,14Z,17Z)-pentaenoyl-CoA + H+ + NADPH => (8Z,11Z,14Z,17Z)-eicosatetraenoyl-CoA + NADP+  (cytosol)
   Genes: TECRL or TECR
   Evidence: PMID 10970790

6. HMR 2484 (HMR_2484), EC 1.14.19.-
   (8Z,11Z,14Z,17Z)-eicosatetraenoyl-CoA + H+ + NADPH + O2 => (5Z,8Z,11Z,14Z,17Z)-eicosapentaenoyl-CoA + 2 H2O + NADP+  (cytosol)
   Genes: FADS2 or FADS3 or FADS1

7. HMR_2486, EC 2.3.1.199
   (5Z,8Z,11Z,14Z,17Z)-eicosapentaenoyl-CoA + H+ + malonyl-CoA => 3-oxo-docosa-7,10,13,16,19-all-cis-pentaenoyl-CoA + CO2 + CoA  (cytosol)
   Genes: ELOVL4 or ELOVL3 or ELOVL2 or ELOVL7 or ELOVL5 or ELOVL1 or ELOVL6
   Evidence: PMID 10970790

8. HMR_2489, EC 1.1.1.330
   3-oxo-docosa-7,10,13,16,19-all-cis-pentaenoyl-CoA + H+ + NADPH => 3(S)-hydroxy-docosa-7,10,13,16,19-all-cis-pentaenoyl-CoA + NADP+  (cytosol)
   Genes: ENSLAFG00000003439 or ENSLAFG00000030798
   Evidence: PMID 10970790

9. HMR_2491, EC 4.2.1.134
   3(S)-hydroxy-docosa-7,10,13,16,19-all-cis-pentaenoyl-CoA => 2-trans-7,10,13,16,19-all-cis-docosahexaenoyl-CoA + H2O  (cytosol)
   Genes: HACD2 or HACD1 or HACD3 or HACD4 or HIGD2A
   Evidence: PMID 10970790

10. HMR_2493, EC 1.3.1.93
   2-trans-7,10,13,16,19-all-cis-docosahexaenoyl-CoA + H+ + NADPH => (7Z,10Z,13Z,16Z,19Z)-docosapentaenoyl-CoA + NADP+  (cytosol)
   Genes: TECRL or TECR
   Evidence: PMID 10970790

11. HMR 2495 (HMR_2495)
   (7Z,10Z,13Z,16Z,19Z)-docosapentaenoyl-CoA + H+ + NADPH + O2 => (4Z,7Z,10Z,13Z,16Z,19Z)-docosahexaenoyl-CoA + 2 H2O + NADP+  (cytosol)

12. HMR_2497, EC 2.3.1.199
   (7Z,10Z,13Z,16Z,19Z)-docosapentaenoyl-CoA + H+ + malonyl-CoA => 3-oxo-tetracosa-9,12,15,18,21-all-cis-pentaenoyl-CoA + CO2 + CoA  (cytosol)
   Genes: ELOVL4 or ELOVL3 or ELOVL2 or ELOVL7 or ELOVL5 or ELOVL1 or ELOVL6
   Evidence: PMID 10970790

13. HMR_2499, EC 1.1.1.330
   3-oxo-tetracosa-9,12,15,18,21-all-cis-pentaenoyl-CoA + H+ + NADPH => 3(S)-hydroxy-tetracosa-9,12,15,18,21-all-cis-pentaenoyl-CoA + NADP+  (cytosol)
   Genes: ENSLAFG00000003439 or ENSLAFG00000030798
   Evidence: PMID 10970790

14. HMR_2501, EC 4.2.1.134
   3(S)-hydroxy-tetracosa-9,12,15,18,21-all-cis-pentaenoyl-CoA => 2-trans-9,12,15,18,21-all-cis-tetracosahexaenoyl-CoA + H2O  (cytosol)
   Genes: HACD2 or HACD1 or HACD3 or HACD4 or HIGD2A
   Evidence: PMID 10970790

15. HMR_2503, EC 1.3.1.93
   2-trans-9,12,15,18,21-all-cis-tetracosahexaenoyl-CoA + H+ + NADPH => (9Z,12Z,15Z,18Z,21Z)-tetracosapentaenoyl-CoA + NADP+  (cytosol)
   Genes: TECRL or TECR
   Evidence: PMID 10970790

16. HMR_2505, EC 1.14.19.3
   (9Z,12Z,15Z,18Z,21Z)-tetracosapentaenoyl-CoA + H+ + NADH + O2 => (6Z,9Z,12Z,15Z,18Z,21Z)-tetracosahexaenoyl-CoA + 2 H2O + NAD+  (cytosol)
   Genes: FADS2 or FADS3 or FADS1

17. HMR_2515, EC 2.3.1.199
   (8Z,11Z,14Z,17Z)-eicosatetraenoyl-CoA + H+ + malonyl-CoA => 3-oxo-docosa-10,13,16,19-all-cis-tetraenoyl-CoA + CO2 + CoA  (cytosol)
   Genes: ELOVL4 or ELOVL3 or ELOVL2 or ELOVL7 or ELOVL5 or ELOVL1 or ELOVL6
   Evidence: PMID 10970790

18. HMR_2516, EC 1.1.1.330
   3-oxo-docosa-10,13,16,19-all-cis-tetraenoyl-CoA + H+ + NADPH => 3(S)-hydroxy-docosa-10,13,16,19-all-cis-tetraenoyl-CoA + NADP+  (cytosol)
   Genes: ENSLAFG00000003439 or ENSLAFG00000030798
   Evidence: PMID 10970790

19. HMR_2518, EC 4.2.1.134
   3(S)-hydroxy-docosa-10,13,16,19-all-cis-tetraenoyl-CoA => H2O + trans,cis,cis,cis,cis-2,10,13,16,19-docosapentaenoyl-CoA  (cytosol)
   Genes: HACD2 or HACD1 or HACD3 or HACD4 or HIGD2A
   Evidence: PMID 10970790

20. HMR_2520, EC 1.3.1.93
   H+ + NADPH + trans,cis,cis,cis,cis-2,10,13,16,19-docosapentaenoyl-CoA => 10,13,16,19-docosatetraenoyl-CoA + NADP+  (cytosol)
   Genes: TECRL or TECR
   Evidence: PMID 10970790

21. HMR_2522, EC 2.3.1.199
   10,13,16,19-docosatetraenoyl-CoA + H+ + malonyl-CoA => 3-oxo-tetracosa-12,15,18,21-all-cis-tetraenoyl-CoA + CO2 + CoA  (cytosol)
   Genes: ELOVL4 or ELOVL3 or ELOVL2 or ELOVL7 or ELOVL5 or ELOVL1 or ELOVL6
   Evidence: PMID 10970790

22. HMR_2524, EC 1.1.1.330
   3-oxo-tetracosa-12,15,18,21-all-cis-tetraenoyl-CoA + H+ + NADPH => 3(S)-hydroxy-tetracosa-12,15,18,21-all-cis-tetraenoyl-CoA + NADP+  (cytosol)
   Genes: ENSLAFG00000003439 or ENSLAFG00000030798
   Evidence: PMID 10970790

23. HMR_2526, EC 4.2.1.134
   3(S)-hydroxy-tetracosa-12,15,18,21-all-cis-tetraenoyl-CoA => H2O + trans,cis,cis,cis,cis-2,12,15,18,21-tetracosapentaenoyl-CoA  (cytosol)
   Genes: HACD2 or HACD1 or HACD3 or HACD4 or HIGD2A
   Evidence: PMID 10970790

24. HMR_2528, EC 1.3.1.93
   H+ + NADPH + trans,cis,cis,cis,cis-2,12,15,18,21-tetracosapentaenoyl-CoA => 12,15,18,21-tetracosatetraenoyl-CoA + NADP+  (cytosol)
   Genes: TECRL or TECR
   Evidence: PMID 10970790

25. HMR_2510, EC 1.3.3.6
   (6Z,9Z,12Z,15Z,18Z,21Z)-tetracosahexaenoyl-CoA + O2 => delta2-THA-CoA + H2O2  (peroxisome)
   Genes: ACOX1 or ACOX3
   Evidence: PMID 11734209

26. HMR_2511, EC 4.2.1.17
   delta2-THA-CoA + H2O => 3-hydroxy-THA-CoA  (peroxisome)
   Genes: ECI2 and ECI1 and HADHA and EHHADH
   Evidence: PMID 11734209

27. HMR_2512, EC 1.1.1.35, 1.1.1.211
   3-hydroxy-THA-CoA + NAD+ => 3-keto-THA-CoA + H+ + NADH  (peroxisome)
   Genes: ACAA1 and EHHADH and HSD17B4
   Evidence: PMID 11734209

28. HMR_2513, EC 2.3.1.16
   3-keto-THA-CoA + CoA => (4Z,7Z,10Z,13Z,16Z,19Z)-docosahexaenoyl-CoA + acetyl-CoA  (peroxisome)
   Genes: ACAA1 and MYO5B
   Evidence: PMID 11734209

29. Very-Long-Chain 3-Oxoacyl Coenzyme A Synthase (HMR_2530), EC 2.3.1.199
   H+ + linolenoyl-CoA + malonyl-CoA => 3-oxoeicosa-cis,cis,cis-11,14,17-trienoyl-CoA + CO2 + CoA  (cytosol)
   Genes: ELOVL4 or ELOVL3 or ELOVL2 or ELOVL7 or ELOVL5 or ELOVL1 or ELOVL6
   Evidence: PMID 10970790

30. Very-Long-Chain 3-Oxoacyl Coenzyme A Reductase (HMR_2533), EC 1.1.1.330
   3-oxoeicosa-cis,cis,cis-11,14,17-trienoyl-CoA + H+ + NADPH => (3S)-hydroxy-eicosa-cis,cis,cis-11,14,17-trienoyl-CoA + NADP+  (cytosol)
   Genes: ENSLAFG00000003439 or ENSLAFG00000030798
   Evidence: PMID 10970790

31. Very-Long-Chain (3R)-3-Hydroxyacyl Coenzyme A Dehydratase (HMR_2535), EC 4.2.1.134
   (3S)-hydroxy-eicosa-cis,cis,cis-11,14,17-trienoyl-CoA => H2O + trans,cis,cis,cis-2,11,14,17-eicosatetraenoyl-CoA  (cytosol)
   Genes: HACD2 or HACD1 or HACD3 or HACD4 or HIGD2A
   Evidence: PMID 10970790

32. Very-Long-Chain Enoyl Coenzyme A Reductase (HMR_2537), EC 1.3.1.93
   H+ + NADPH + trans,cis,cis,cis-2,11,14,17-eicosatetraenoyl-CoA => (11Z,14Z,17Z)-eicosatrienoyl-CoA + NADP+  (cytosol)
   Genes: TECRL or TECR
   Evidence: PMID 10970790

33. Very-Long-Chain 3-Oxoacyl Coenzyme A Synthase (HMR_2540), EC 2.3.1.199
   (11Z,14Z,17Z)-eicosatrienoyl-CoA + H+ + malonyl-CoA => 3-oxo-docosa-13,16,19-all-cis-trienoyl-CoA + CO2 + CoA  (cytosol)
   Genes: ELOVL4 or ELOVL3 or ELOVL2 or ELOVL7 or ELOVL5 or ELOVL1 or ELOVL6
   Evidence: PMID 10970790

34. Very-Long-Chain 3-Oxoacyl Coenzyme A Reductase (HMR_2541), EC 1.1.1.330
   3-oxo-docosa-13,16,19-all-cis-trienoyl-CoA + H+ + NADPH => 3(S)-hydroxy-docosa-13,16,19-all-cis-trienoyl-CoA + NADP+  (cytosol)
   Genes: ENSLAFG00000003439 or ENSLAFG00000030798
   Evidence: PMID 10970790

35. Very-Long-Chain (3R)-3-Hydroxyacyl Coenzyme A Dehydratase (HMR_2542), EC 4.2.1.134
   3(S)-hydroxy-docosa-13,16,19-all-cis-trienoyl-CoA => H2O + trans,cis,cis,cis-2,13,16,19-docosatetraenoyl-CoA  (cytosol)
   Genes: HACD2 or HACD1 or HACD3 or HACD4 or HIGD2A
   Evidence: PMID 10970790

36. Very-Long-Chain Enoyl Coenzyme A Reductase (HMR_2543), EC 1.3.1.93
   H+ + NADPH + trans,cis,cis,cis-2,13,16,19-docosatetraenoyl-CoA => 13,16,19-docosatrienoyl-CoA + NADP+  (cytosol)
   Genes: TECRL or TECR
   Evidence: PMID 10970790

37. HMR_2544, EC 1.13.11.34
   EPA + O2 => 5(S)-HpEPE  (cytosol)
   Genes: ALOX5
   Evidence: PMID 10617998

38. HMR_2545
   5(S)-HEPE + H2O <=> 5(S)-HpEPE + 2 H+  (cytosol)
   Evidence: PMID 6330066

39. HMR_2549
   5(S)-HpEPE <=> H2O + leukotriene A5  (cytosol)
   Evidence: PMID 8847485

40. HMR_2550
   H2O + leukotriene A5 => 5,12-dihydroxy-(6E)-LTB5  (cytosol)
   Evidence: PMID 8847485

41. HMR_2551, EC 3.3.2.6
   H2O + leukotriene A5 <=> leukotriene B5  (cytosol)
   Genes: LTA4H
   Evidence: PMID 6330066, 6096400

42. HMR_2553, EC 1.14.13.30
   H+ + leukotriene B5 + NADPH + O2 => 20-hydroxy-LTB5 + H2O + NADP+  (cytosol)
   Genes: LOC100671951 or ENSLAFG00000026585 or ENSLAFG00000029003 or LOC100659260 or ENSLAFG00000030083 or ENSLAFG00000031874
   Evidence: PMID 8847485

43. HMR_2552, EC 4.4.1.20
   GSH + leukotriene A5 <=> leukotriene C5  (cytosol)
   Genes: LTC4S
   Evidence: PMID 6096400, 6330066

44. HMR_2556, EC 2.3.2.2
   H2O + leukotriene C5 <=> glutamate + leukotriene D5  (cytosol)
   Genes: GGT6 or GGT5 or GGT1 or GGT7
   Evidence: PMID 6096400, 6330066

45. HMR_2546, EC 1.1.1.184
   5(S)-HEPE + NADP+ <=> 5-oxo-EPE + H+ + NADPH  (cytosol)
   Genes: ENSLAFG00000015767 or CBR3 or ENSLAFG00000028208 or ENSLAFG00000030604
   Evidence: PMID 8847485

46. HMR_2548, EC 1.1.1.184
   5(S)-HEPE + NADP+ <=> 5-oxo-EPE + H+ + NADPH  (peroxisome)
   Genes: ENSLAFG00000015767 or CBR3 or ENSLAFG00000028208 or ENSLAFG00000030604
   Evidence: PMID 8847485

47. HMR_2555, EC 1.14.13.30
   H+ + leukotriene B5 + NADPH + O2 => 20-hydroxy-LTB5 + H2O + NADP+  (endoplasmic reticulum)
   Genes: LOC100671951 or ENSLAFG00000026585 or ENSLAFG00000029003 or LOC100659260 or ENSLAFG00000030083 or ENSLAFG00000031874
   Evidence: PMID 8847485

48. HMR_2557, EC 1.14.99.1
   EPA + O2 => 15(R)-HpEPE  (cytosol)
   Genes: PTGS1 or PTGS2
   Evidence: PMID 11034610

49. HMR 2558 (HMR_2558)
   15(R)-HpEPE => 15(S)-HpEPE  (cytosol)

50. HMR_2559
   15(S)-HEPE + H2O <=> 15(S)-HpEPE + 2 H+  (cytosol)
   Evidence: PMID 11034610

51. HMR 2560 (HMR_2560)
   15(R)-HEPE + H2O <=> 15(R)-HpEPE + 2 H+  (cytosol)

52. HMR_2561, EC 1.13.11.34
   15(R)-HEPE + O2 => 5(S),6(S)-epoxy-15(R)-HEPE + H2O  (cytosol)
   Genes: ALOX5

53. HMR_2562, EC 3.3.2.9, 3.3.2.10
   5(S),6(S)-epoxy-15(R)-HEPE + H2O => 15-epi-lipoxin B5  (cytosol)
   Genes: EPHX2 or EPHX1
   Evidence: PMID 11034610

54. HMR_2563, EC 3.3.2.9, 3.3.2.10
   5(S),6(S)-epoxy-15(R)-HEPE + H2O => 15-epi-lipoxin A5  (cytosol)
   Genes: EPHX2 or EPHX1
   Evidence: PMID 11034610

55. HMR_2565, EC 1.13.11.34
   EPA + O2 => 5(S)-HpEPE  (nucleus)
   Genes: ALOX5
   Evidence: PMID 10617998

56. HMR_2566, EC 1.14.99.1
   EPA + O2 => 15(R)-HpEPE  (nucleus)
   Genes: PTGS1 or PTGS2
   Evidence: PMID 11034610

57. HMR_2567
   15(R)-HEPE + H2O <=> 15(R)-HpEPE + 2 H+  (nucleus)

58. HMR_2568, EC 1.13.11.34
   15(R)-HEPE + O2 => 5(S),6(S)-epoxy-15(R)-HEPE + H2O  (nucleus)
   Genes: ALOX5
   Evidence: PMID 11034610

59. HMR_2570, EC 1.14.99.1
   EPA + O2 => 15(R)-HpEPE  (endoplasmic reticulum)
   Genes: PTGS1 or PTGS2
   Evidence: PMID 11034610

60. HMR 2571 (HMR_2571)
   15(R)-HEPE + H2O <=> 15(R)-HpEPE + 2 H+  (endoplasmic reticulum)

61. HMR_2572, EC 1.13.11.34
   15(R)-HEPE + O2 => 5(S),6(S)-epoxy-15(R)-HEPE + H2O  (endoplasmic reticulum)
   Genes: ALOX5
   Evidence: PMID 11034610

62. HMR_2573, EC 3.3.2.9, 3.3.2.10
   5(S),6(S)-epoxy-15(R)-HEPE + H2O => 15-epi-lipoxin A5  (endoplasmic reticulum)
   Genes: EPHX2 or EPHX1
   Evidence: PMID 11034610

63. HMR_2574, EC 3.3.2.9, 3.3.2.10
   5(S),6(S)-epoxy-15(R)-HEPE + H2O => 15-epi-lipoxin B5  (endoplasmic reticulum)
   Genes: EPHX2 or EPHX1
   Evidence: PMID 11034610

64. HMR_2576, EC 1.14.99.1
   EPA + O2 => 15(R)-HpEPE  (peroxisome)
   Genes: PTGS1 or PTGS2
   Evidence: PMID 11034610

65. HMR_2577
   15(R)-HEPE + H2O <=> 15(R)-HpEPE + 2 H+  (peroxisome)

66. HMR_2578, EC 1.13.11.34
   15(R)-HEPE + O2 => 5(S),6(S)-epoxy-15(R)-HEPE + H2O  (peroxisome)
   Genes: ALOX5

67. HMR_2579, EC 3.3.2.9, 3.3.2.10
   5(S),6(S)-epoxy-15(R)-HEPE + H2O => 15-epi-lipoxin A5  (peroxisome)
   Genes: EPHX2 or EPHX1
   Evidence: PMID 11034610

68. HMR_2580, EC 3.3.2.9, 3.3.2.10
   5(S),6(S)-epoxy-15(R)-HEPE + H2O => 15-epi-lipoxin B5  (peroxisome)
   Genes: EPHX2 or EPHX1
   Evidence: PMID 11034610

69. Prostaglandin-Endoperoxide Synthase (HMR_2581), EC 1.14.99.1
   EPA + H+ + NADPH + 2 O2 => H2O + NADP+ + PGH3  (cytosol)
   Genes: PTGS1 or PTGS2 or TBCB

70. HMR_2583, EC 5.3.99.3
   PGH3 <=> prostaglandin E3  (cytosol)
   Genes: PTGES2 or PTGES3 or PTGES
   Evidence: PMID 12234478

71. HMR_2582, EC 1.14.99.1
   EPA + H+ + NADPH + 2 O2 => H2O + NADP+ + PGH3  (nucleus)
   Genes: PTGS1 or PTGS2 or TBCB

72. HMR_2584, EC 5.3.99.3
   PGH3 <=> prostaglandin E3  (nucleus)
   Genes: PTGES2 or PTGES3 or PTGES
   Evidence: PMID 12234478

73. HMR_2586, EC 1.13.11.34
   (18R)-HEPE + O2 => 5,6-epoxy,(18R)-HEPE + H2O  (cytosol)
   Genes: ALOX5

74. HMR_2587
   5,12,18R-TriHEPE <=> 5,6-epoxy,(18R)-HEPE + H2O  (cytosol)
   Evidence: PMID 11034610

75. HMR_2588, EC 1.13.11.34
   (18R)-hydroxy-(5Z,8Z,11Z,14Z,16E)-eicosapentaenoic acid + O2 <=> 5,6-epoxy,(18R)-HEPE + H2O  (cytosol)
   Genes: ALOX5
   Evidence: PMID 11034610

Genes: FADS2, FADS3, FADS1, ELOVL4, ELOVL3, ELOVL2, ELOVL7, ELOVL5, ELOVL1, ELOVL6, ENSLAFG00000003439, ENSLAFG00000030798, HACD2, HACD1, HACD3, HACD4, HIGD2A, TECRL, TECR, ACOX1, ACOX3, ECI2, ECI1, HADHA, EHHADH, ACAA1, HSD17B4, MYO5B, ALOX5, ENSLAFG00000015767, CBR3, ENSLAFG00000028208, ENSLAFG00000030604, LTA4H, LTC4S, LOC100671951, ENSLAFG00000026585, ENSLAFG00000029003, LOC100659260, ENSLAFG00000030083, ENSLAFG00000031874, GGT6, GGT5, GGT1, GGT7, PTGS1, PTGS2, EPHX2, EPHX1, TBCB, PTGES2, PTGES3, PTGES